Glyoxylate cycle in Psychrobacter piechaudii

Class: Carbohydrate metabolism. Proteins placed by automatic annotation (unreviewed entries).

Sub-pathway: (S)-malate from isocitrate
Step 2 of 2: malate synthase (EC 2.3.3.9). Genes: glcB (A1232T_00441, A0A1R4GGM6)
  glyoxylate + acetyl-CoA + H2O = (S)-malate + CoA + H(+) [RHEA:18181]
